One subsystem of Path2Models BMID000000142614, a genome-scale metabolic model of Cryptococcus gattii serotype B (strain WM276 / ATCC MYA-4071): 4 reactions and 5 genes.
The model assigns no subsystems; reactions are grouped by the KEGG pathway of their KEGG reaction, so a group may be only a fragment of its pathway. Arrows are two-way because the pipeline did not curate directions.

1. succinyl-CoA:acetoacetate CoA-transferase, EC 2.8.3.5
   acetoacetate + succinyl-CoA(5-) <-> acetoacetyl-CoA(4-) + succinate(2-)  (intracellular)
   Genes: CGB_D1140C

2. Acetyl-CoA:acetyl-CoA C-acetyltransferase, EC 2.3.1.16, 2.3.1.9
   CoA + acetoacetyl-CoA(4-) <-> 2 acetyl-CoA(4-)  (intracellular)
   Genes: CGB_C7600W

3. acetyl-CoA:acetoacetyl-CoA C-acetyltransferase (thioester-hydrolysing, carboxymethyl-forming), EC 2.3.3.10, 4.1.3.5
   H(+) + CoA + (3S)-3-hydroxy-3-methylglutaryl-CoA(5-) <-> acetoacetyl-CoA(4-) + H2O + acetyl-CoA(4-)  (intracellular)
   Genes: CGB_C7400W or CGB_G3140C

4. (S)-3-hydroxy-3-methylglutaryl-CoA acetoacetate-lyase (acetyl-CoA-forming), EC 4.1.3.4
   acetoacetate + acetyl-CoA(4-) <-> (3S)-3-hydroxy-3-methylglutaryl-CoA(5-)  (intracellular)
   Genes: CGB_C9510W

Subsystem: Synthesis and degradation of ketone bodies